Organism: Candidatus Nitronauta litoralis, genome GCA_015698285.1 (Other_Bacteria); 17 of 23 orthologous groups of one pathway present.

- AroGA, 3-deoxy-D-arabino-heptulosonate 7-phosphate (DAHP) synthase (COG2876; EC 2.5.1.54): G3M70_07860 (QPJ61799.1, 340 aa)
  D-erythrose 4-phosphate + phosphoenolpyruvate + H2O = 7-phospho-2-dehydro-3-deoxy-D-arabino-heptonate + phosphate
- AroB, 3-dehydroquinate synthetase (COG0337; EC 4.2.3.4): G3M70_09365 (QPJ62066.1, 361 aa)
  7-phospho-2-dehydro-3-deoxy-D-arabino-heptonate = 3-dehydroquinate + phosphate
- AroD, 3-dehydroquinate dehydratase (COG0710; EC 4.2.1.10): G3M70_11385 (QPJ62440.1, 489 aa)
  3-dehydroquinate = 3-dehydroshikimate + H2O
- AroE, Shikimate 5-dehydrogenase (COG0169; EC 1.1.1.25): G3M70_11385 (QPJ62440.1, 489 aa)
  shikimate + NADP(+) = 3-dehydroshikimate + NADPH + H(+)
- AroK, Shikimate kinase (COG0703; EC 2.7.1.71): G3M70_12060 (QPJ62566.1, 173 aa)
  shikimate + ATP = 3-phosphoshikimate + ADP + H(+)
- AroA, 5-enolpyruvylshikimate-3-phosphate synthase (COG0128; EC 2.5.1.19): G3M70_04105 (QPJ61114.1, 423 aa)
  3-phosphoshikimate + phosphoenolpyruvate = 5-O-(1-carboxyvinyl)-3-phosphoshikimate + phosphate
- AroC, Chorismate synthase (COG0082; EC 4.2.3.5): G3M70_05605 (QPJ61389.1, 355 aa)
  5-O-(1-carboxyvinyl)-3-phosphoshikimate = chorismate + phosphate
- PheA, Chorismate mutase (COG1605; EC 5.4.99.5): G3M70_05575 (QPJ61385.1, 358 aa)
  chorismate = prephenate
- PheA2, Prephenate dehydratase (COG0077; EC 4.2.1.51): G3M70_05575 (QPJ61385.1, 358 aa)
  prephenate + H(+) = 3-phenylpyruvate + CO2 + H2O
- TyrA, Prephenate dehydrogenase (COG0287; EC 1.3.1.12): G3M70_05580 (QPJ63722.1, 285 aa)
  prephenate + NAD(+) = 3-(4-hydroxyphenyl)pyruvate + CO2 + NADH
- TrpE, Anthranilate/para-aminobenzoate synthases component I (COG0147): G3M70_15425 (QPJ63189.1, 494 aa), G3M70_16080 (QPJ63849.1, 477 aa)
- PabA, Anthranilate/para-aminobenzoate synthase component II (glutamine amidotransferase) (COG0512): G3M70_15430 (QPJ63190.1, 188 aa)
- TrpD, Anthranilate phosphoribosyltransferase glycosyltransferase domain (COG0547; EC 2.4.2.18): G3M70_10970 (QPJ62360.1, 364 aa), G3M70_15435 (QPJ63191.1, 337 aa)
  N-(5-phospho-beta-D-ribosyl)anthranilate + diphosphate = 5-phospho-alpha-D-ribose 1-diphosphate + anthranilate
- TrpF, Phosphoribosylanthranilate isomerase (COG0135; EC 5.3.1.24): G3M70_15445 (QPJ63193.1, 211 aa)
  N-(5-phospho-beta-D-ribosyl)anthranilate = 1-(2-carboxyphenylamino)-1-deoxy-D-ribulose 5-phosphate
- TrpC, Indole-3-glycerol phosphate synthase (COG0134; EC 4.1.1.48): G3M70_15440 (QPJ63192.1, 266 aa)
  1-(2-carboxyphenylamino)-1-deoxy-D-ribulose 5-phosphate + H(+) = (1S,2R)-1-C-(indol-3-yl)glycerol 3-phosphate + CO2 + H2O
- TrpA, Tryptophan synthase alpha chain (COG0159; EC 4.2.1.20): G3M70_15455 (QPJ63195.1, 264 aa)
  (1S,2R)-1-C-(indol-3-yl)glycerol 3-phosphate + L-serine = D-glyceraldehyde 3-phosphate + L-tryptophan + H2O
- TrpB, Tryptophan synthase beta chain (COG0133; EC 4.2.1.20): G3M70_15450 (QPJ63194.1, 399 aa)
  (1S,2R)-1-C-(indol-3-yl)glycerol 3-phosphate + L-serine = D-glyceraldehyde 3-phosphate + L-tryptophan + H2O
Not found in this genome: AroG1 (COG0722), AroG2 (COG3200), AroQ (COG0757), AroK2 (COG1685), AroH (COG4401), TrpB2 (COG1350)

Pathway or system: Aromatic amino acid biosynthesis.
